Urea cycle in Staphylococcus aureus subsp. aureus USA300

Class: Nitrogen metabolism. Proteins placed by automatic annotation (unreviewed entries).

Sub-pathway: L-ornithine and urea from L-arginine
Step 1 of 1: arginase (EC 3.5.3.1). Genes: rocF (SAUSA300_2114, A0A0H2XH65)
  L-arginine + H2O = urea + L-ornithine [RHEA:20569]
